A KEGG organism pathway
Organism: Moritella yayanosii (Prokaryotes > Bacteria > other Gammaproteobacteria > Moritella)
Derived from the reference map by orthology, which does not show that the pathway is active here.

[Reactions]
Palmitoyl-CoA => Hexadecanoic acid. Palmitoyl-CoA + H2O <=> CoA + Hexadecanoic acid (R01274, EC 3.1.2.2, 3.1.2.20, 3.1.2.-). Catalysed by acyl-CoA thioesterase I: tesA (MORIYA_1894); acyl-CoA thioesterase II: tesB (MORIYA_2092); acyl-CoA thioesterase: yciA (MORIYA_2114).
Stearoyl-CoA => Oleoyl-CoA. Stearoyl-CoA + 2 Ferrocytochrome b5 + Oxygen + 2 H+ <=> Oleoyl-CoA + 2 Ferricytochrome b5 + 2 H2O (R02222, EC 1.14.19.1). Catalysed by stearoyl-CoA desaturase (Delta-9 desaturase): MORIYA_0322.
Palmitoyl-CoA => Palmitoleoyl-CoA. Palmitoyl-CoA + 2 Ferrocytochrome b5 + Oxygen + 2 H+ <=> Palmitoleoyl-CoA + 2 Ferricytochrome b5 + 2 H2O (R12173, EC 1.14.19.1). Catalysed by stearoyl-CoA desaturase (Delta-9 desaturase): MORIYA_0322.

[Compounds on the reference map, across all species]
Palmitoyl-CoA; Arachidonate; Hexadecanoic acid; Stearoyl-CoA; Oleoyl-CoA; (9Z)-Octadecenoic acid; Oleoyl-[acyl-carrier protein]; Octadecanoic acid; Linoleate; Eicosanoyl-CoA; Linoleoyl-CoA; Arachidonyl-CoA; gamma-Linolenoyl-CoA; Dihomo-gamma-linolenate; 8,11,14-Eicosatrienoyl-CoA; Octadecanoyl-[acyl-carrier protein]; Hexadecanoyl-[acp]; Icosanoic acid; (6Z,9Z,12Z)-Octadecatrienoic acid; (9Z,12Z,15Z)-Octadecatrienoic acid; (5Z,8Z,11Z,14Z,17Z)-Icosapentaenoic acid; (4Z,7Z,10Z,13Z,16Z,19Z)-Docosahexaenoic acid; Docosanoic acid; Erucic acid; Tetracosanoic acid; (15Z)-Tetracosenoic acid; Linoleoyl-[acyl-carrier protein]; alpha-Linolenoyl-ACP; (9Z,12Z,15Z)-Octadecatrienoyl-CoA; (6Z,9Z,12Z,15Z)-Octadecatetraenoyl-CoA; (8Z,11Z,14Z,17Z)-Icosatetraenoyl-CoA; (5Z,8Z,11Z,14Z,17Z)-Icosapentaenoyl-CoA; (7Z,10Z,13Z,16Z,19Z)-Docosapentaenoyl-CoA; (9Z,12Z,15Z,18Z,21Z)-Tetracosapentaenoyl-CoA; (6Z,9Z,12Z,15Z,18Z,21Z)-Tetracosahexaenoyl-CoA; (4Z,7Z,10Z,13Z,16Z,19Z)-Docosahexaenoyl-CoA; (7Z,10Z,13Z,16Z)-Docosatetraenoyl-CoA; (9Z,12Z,15Z,18Z)-Tetracosatetraenoyl-CoA; (6Z,9Z,12Z,15Z,18Z)-Tetracosapentaenoyl-CoA; (4Z,7Z,10Z,13Z,16Z)-Docosapentaenoyl-CoA; (11Z,14Z,17Z)-Icosatrienoyl-CoA; (11Z,14Z)-Icosadienoyl-CoA; (7Z,10Z,13Z,16Z,19Z)-Docosapentaenoic acid; Icosatrienoic acid; Icosadienoic acid; Icosenoic acid; Adrenic acid; Docosanoyl-CoA; Tetracosanoyl-CoA; Icosenoyl-CoA; Docosenoyl-CoA; Tetracosenoyl-CoA; (13Z,16Z)-Docosadienoic acid; (13Z,16Z)-Docosadienoyl-CoA; Ximenoyl-CoA; Palmitoleoyl-CoA; Cerotoyl-CoA; Montanoyl-CoA; (6Z,9Z)-Octadecadienoyl-CoA; (8Z,11Z)-Icosadienoyl-CoA; (5Z,8Z,11Z)-Icosatrienoyl-CoA; (7Z,10Z,13Z)-Docosatrienoyl-CoA; Sapienoyl-CoA; cis-Vaccenoyl-CoA; Paullinoyl-CoA; (11Z,14Z,17Z,20Z,23Z)-Hexacosapentaenoyl-CoA; (13Z,16Z,19Z,22Z,25Z)-Octacosapentaenoyl-CoA; (8Z,11Z,14Z,17Z,20Z,23Z)-Hexacosahexaenoyl-CoA; (10Z,13Z,16Z,19Z,22Z,25Z)-Octacosahexaenoyl-CoA; (11Z,14Z,17Z,20Z)-Hexacosatetraenoyl-CoA; (13Z,16Z,19Z,22Z)-Octacosatetraenoyl-CoA; (8Z,11Z,14Z,17Z,20Z)-Hexacosapentaenoyl-CoA; (10Z,13Z,16Z,19Z,22Z)-Octacosapentaenoyl-CoA; (6Z,9Z)-Hexadecadienoyl-CoA

Name of this pathway: Biosynthesis of unsaturated fatty acids - Moritella yayanosii
KEGG pathway mya01040
Class: Metabolism > Lipid metabolism
